AGORA2 Paeniclostridium sordellii SSCC42239: Pyrimidine catabolism
Organism: Paeniclostridium sordellii SSCC42239
12 reactions and 12 genes.
Reactions are grouped by the subsystem they have in other AGORA2 strains.

1. Cytosine Deaminase, EC 3.5.4.1
   cytosine + H2O + H+ → Ammonium + uracil  (cytoplasm)
   Genes: Paeniclostridium_sordellii_SSCC42239__.RAST.CDS.1290 or Paeniclostridium_sordellii_SSCC42239__.RAST.CDS.357

2. Pyrimidine-Nucleoside Phosphorylase (Uracil), EC 2.4.2.2, 2.4.2.3
   phosphate + Uridine ⇌ alpha-D-Ribose 1-phosphate + uracil  (cytoplasm)
   Genes: Paeniclostridium_sordellii_SSCC42239__.RAST.CDS.2261 or Paeniclostridium_sordellii_SSCC42239__.RAST.CDS.381 or Paeniclostridium_sordellii_SSCC42239__.RAST.CDS.806

3. pyrimidine nucleoside phosphorylase cytosine, EC 2.4.2.2
   cytosine + alpha-D-Ribose 1-phosphate ⇌ Cytidine + phosphate  (cytoplasm)
   Genes: Paeniclostridium_sordellii_SSCC42239__.RAST.CDS.2261 or Paeniclostridium_sordellii_SSCC42239__.RAST.CDS.381

4. Cytidine Deaminase, EC 3.5.4.5
   Cytidine + H2O + H+ → Ammonium + Uridine  (cytoplasm)
   Genes: Paeniclostridium_sordellii_SSCC42239__.RAST.CDS.1789

5. DCMP Deaminase, EC 3.5.4.12
   dCMP + H2O + H+ ⇌ dUMP + Ammonium  (cytoplasm)
   Genes: Paeniclostridium_sordellii_SSCC42239__.RAST.CDS.351

6. 5-Nucleotidase (dUMP), EC 3.1.3.5, 3.1.3.89
   dUMP + H2O → Deoxyuridine + phosphate  (cytoplasm)
   Genes: Paeniclostridium_sordellii_SSCC42239__.RAST.CDS.350

7. Deoxycytidine Deaminase, EC 3.5.4.5
   Deoxycytidine + H2O + H+ → Deoxyuridine + Ammonium  (cytoplasm)
   Genes: Paeniclostridium_sordellii_SSCC42239__.RAST.CDS.1789

8. Dihydropyrimidinase (5, 6-Dihydrouracil), EC 3.5.2.2
   5,6-dihydrouracil + H2O → N-carbamoyl-beta-alaninate + H+  (cytoplasm)
   Genes: Paeniclostridium_sordellii_SSCC42239__.RAST.CDS.2887

9. Dihydropyrimidinase (Dihydrothymine), EC 3.5.2.2
   5,6-dihydrothymine + H2O → 3-Ureidoisobutyrate + H+  (cytoplasm)
   Genes: Paeniclostridium_sordellii_SSCC42239__.RAST.CDS.2887

10. DUTP Diphosphatase, EC 3.6.1.-, 3.6.1.23, 3.6.1.9
   dUTP + H2O → dUMP + H+ + Diphosphate  (cytoplasm)
   Genes: Paeniclostridium_sordellii_SSCC42239__.RAST.CDS.2946 or Paeniclostridium_sordellii_SSCC42239__.RAST.CDS.871

11. 5-Methylcytosine aminohydrolase, EC 3.5.4.1
   5-Methylcytosine + H2O + H+ → Ammonium + Thymine  (cytoplasm)
   Genes: Paeniclostridium_sordellii_SSCC42239__.RAST.CDS.1290 or Paeniclostridium_sordellii_SSCC42239__.RAST.CDS.357

12. P1,P4-Bis(5-nucleosyl)-tetraphosphate nucleotidohydrolase, EC 3.6.1.17
   H2O + P1,P4-Bis(5-uridyl) tetraphosphate; UppppU ⇌ 2 H+ + UMP + UTP  (cytoplasm)
   Genes: Paeniclostridium_sordellii_SSCC42239__.RAST.CDS.1798

Genes: Paeniclostridium_sordellii_SSCC42239__.RAST.CDS.1290, Paeniclostridium_sordellii_SSCC42239__.RAST.CDS.357, Paeniclostridium_sordellii_SSCC42239__.RAST.CDS.1789, Paeniclostridium_sordellii_SSCC42239__.RAST.CDS.351, Paeniclostridium_sordellii_SSCC42239__.RAST.CDS.2887, Paeniclostridium_sordellii_SSCC42239__.RAST.CDS.2946, Paeniclostridium_sordellii_SSCC42239__.RAST.CDS.871, Paeniclostridium_sordellii_SSCC42239__.RAST.CDS.350, Paeniclostridium_sordellii_SSCC42239__.RAST.CDS.2261, Paeniclostridium_sordellii_SSCC42239__.RAST.CDS.381, Paeniclostridium_sordellii_SSCC42239__.RAST.CDS.806, Paeniclostridium_sordellii_SSCC42239__.RAST.CDS.1798